Phosphotransferase system (PTS) - Paludisphaera borealis
KEGG pathway pbor02060
Organism: Paludisphaera borealis (Prokaryotes > Bacteria > Planctomycetota > Paludisphaera)
Derived from the reference map by orthology, which does not show that the pathway is active here.
Class: Environmental Information Processing > Membrane transport

The phosphoenolpyruvate (PEP)-dependent phosphotransferase system (PTS) is a major mechanism used by bacteria for uptake of carbohydrates, particularly hexoses, hexitols, and disaccharides, where the source of energy is from PEP. The PTS consists of two general components, enzyme I (EI) and histidine phosphocarrier protein (HPr), and of membrane-bound sugar specific permeases (enzymes II). Each enzyme II (EII) complex consists of one or two hydrophobic integral membrane domains (domains C and D) and two hydrophilic domains (domains A and B). EII complexes may exist as distinct proteins or as a single multidomain protein. The PTS catalyzes the uptake of carbohydrates and their conversion into their respective phosphoesters during transport. There are four successive phosphoryl transfers in the PTS. Initial autophosphorylation of EI, using PEP as a substrate, is followed by transfer of the phosphoryl group from EI to HPr. EIIA catalyzes the self-phosphoryl transfer from HPr after which the phosphoryl group is transferred to histidine or cysteine residues of EIIB. The sugar is transported through the membrane-bound EIIC and is phosphorylated by the appropriate sugar-specific EIIB.

Interactions and regulation (reference wiring, genes placed by orthology):
  ptsI_3/ptsI_2 activates ptsH by phosphorylation.
  Nitrogen is linked to fruA_2/fruA_1 (relation type not given).

Genes:
  ptsI_3 (BSF38_05574): Phosphoenolpyruvate-protein phosphotransferase [K08483; EC 2.7.3.9]
  ptsI_2 (BSF38_03832): Phosphoenolpyruvate-protein phosphotransferase [K08483; EC 2.7.3.9]
  ptsH (BSF38_03833): Phosphocarrier protein HPr [K02784]
  ptsI_1 (BSF38_03593): Phosphoenolpyruvate-protein phosphotransferase [K08484; EC 2.7.3.9]
  fruA_2 (BSF38_05451): PTS system fructose-specific EIIABC component [K02806; EC 2.7.1.-]
  fruA_1 (BSF38_03834): PTS system fructose-specific EIIABC component [K02806; EC 2.7.1.-]
